AGORA2 Clostridium mediterraneense Marseille P2434, a genome-scale metabolic model of Clostridium mediterraneense Marseille P2434: subsystems with one or two reactions

Aminobenzoate degradation
- 4-nitrophenyl phosphate(2-) + H2O -> H+ + phosphate + 4-Hydroxynitrobenzene, p-Nitrophenol in the cytosol. 4-Nitrophenyl phosphate phosphohydrolase (EC 3.1.3.1, 3.1.3.2, 3.1.3.41), encoded by BN8917_RS03195.

Phosphonate and phosphinate metabolism
- (2-Aminoethyl)phosphonate + Pyruvate -> L-alanine + Phosphonoacetaldehyde in the cytosol. 2 aminoethylphosphonate pyruvate transaminase (EC 2.6.1.37), encoded by BN8917_RS14510.

Biotin metabolism
- Holocarboxylase (biotin covalent bound to Lys residue of apoC) + ATP + Bicarbonate -> ADP + Carboxybiotin-carboxyl-carrier protein + H+ + phosphate in the cytosol. biotin-carboxyl-carrier-protein:carbon-dioxide ligase (ADP-forming), encoded by BN8917_RS09375 and BN8917_RS09365.

Benzoate degradation
- 2-Carboxy-2,5-dihydro-5-oxofuran-2-acetate + H+ -> 5-Oxo-4,5-dihydrofuran-2-acetate + CO2 in the cytosol. 4-carboxymuconolactone decarboxylase (EC 4.1.1.44), encoded by BN8917_RS12880 or BN8917_RS10875.

Others
- NG,NG-Dimethyl-L-arginine + H2O <-> L-citrulline + Dimethylamine in the cytosol. NG,NG-Dimethyl-L-arginine dimethylamidohydrolase (EC 3.5.3.18), encoded by BN8917_RS10250.

Nucleotide sugar metabolism
- dTTP + D-Glucose 1-phosphate + H+ -> dTDP-glucose(2-) + Diphosphate in the cytosol. Glucose-1-Phosphate Thymidylyltransferase (EC 2.7.7.24), encoded by BN8917_RS12150.
- dTDP-glucose(2-) -> dTDP-4-dehydro-6-deoxy-alpha-D-glucose(2-) + H2O in the cytosol. DTDPglucose 4, 6-Dehydratase (EC 4.2.1.46), encoded by BN8917_RS12135.

Galactose metabolism
- D-Glucose 1-phosphate + H+ + UTP <-> Diphosphate + UDPglucose in the cytosol. UTP-Glucose-1-Phosphate Uridylyltransferase (EC 2.7.7.9), encoded by BN8917_RS13305.
- UDPglucose <-> UDP-D-galactose(2-) in the cytosol. UDPglucose 4-Epimerase (EC 5.1.3.2), encoded by BN8917_RS13300.

tRNA Charging
- ATP + L-glutamate + tRNA (Glu) -> AMP + L-Glutamyl-tRNA(Glu) + Diphosphate in the cytosol. Glutamyl-tRNA synthetase (EC 6.1.1.17), encoded by BN8917_RS10205.
- ATP + L-proline + tRNA(Pro) -> AMP + Diphosphate + L-Prolyl-tRNA(Pro) in the cytosol. Prolyl-tRNA synthetase (EC 6.1.1.15), encoded by BN8917_RS04440.

Glyoxylate and dicarboxylate metabolism
- glyoxylate + H2O + NAD+ -> 2 H+ + NADH + oxalate(2-) in the cytosol. Glyoxylate Oxidase, encoded by BN8917_RS05055.

Miscellaneous
- CO2 + H2O <-> H+ + Bicarbonate in the cytosol. Carboxylic Acid Dissociation (EC 4.2.1.1), encoded by BN8917_RS10030 or BN8917_RS10450 or BN8917_RS10445.

Inorganic ion metabolism
- Mercury + NADP+ <-> H+ + Hg2+ + NADPH in the cytosol. Hg:NADP+ oxidoreductase, encoded by BN8917_RS00115.

Histidine metabolism
- H2O + L-Histidinol phosphate -> L-Histidinol + phosphate in the cytosol. histidinol-phosphatase (EC 3.1.3.15), encoded by BN8917_RS08830.
- H2O + imidazole-4-acetaldehyde + NAD+ -> 2 H+ + imidazol-4-ylacetate + NADH in the cytosol. Imidazole Acetaldeyde Dehydrogenase (EC 1.2.1.3), encoded by BN8917_RS05055.

Biosynthesis of siderophore group nonribosomal peptides
- H2O + Isochorismate -> 2,3-Dihydro-2,3-dihydroxybenzoate + Pyruvate in the cytosol. isochorismatase (EC 3.3.2.1), encoded by BN8917_RS03440.

Squalene and cholesterol synthesis
- Isopentenyl diphosphate <-> Dimethylallyl diphosphate in the cytosol. Isopentenyl-Diphosphate D-Isomerase (EC 5.3.3.2), encoded by BN8917_RS02345.

Propanoate metabolism
- 2-Oxobutanoate + CoA -> Formate + Propanoyl-CoA in the cytosol. 2-Oxobutanoate formate lyase (EC 2.3.1.54), encoded by BN8917_RS08760.
- phosphate + Propanoyl-CoA -> CoA + Propanoyl phosphate in the cytosol. Phosphate acetyltransferase (EC 2.3.1.8), encoded by BN8917_RS08430.

Aminophosphonate metabolism
- H2O + Phosphonoacetaldehyde -> Acetaldehyde + phosphate in the cytosol. phosphonoacetaldehyde hydrolase (EC 3.11.1.1), encoded by BN8917_RS14515.

Histone phosphorylation
- H+ + Protein N-pros-phosphohistidine + L-Sorbose <-> Protein histidine + L-Sorbose 1-phosphate in the cytosol. Protein-N(pai)-phosphohistidine:sugar N(pai)-phosphotransferase, encoded by BN8917_RS12960 or BN8917_RS12990 or BN8917_RS12980 or BN8917_RS12950.

Oxidative phosphorylation
- H2O + Diphosphate -> H+ + 2 phosphate in the cytosol. Inorganic Diphosphatase (EC 3.6.1.1), encoded by BN8917_RS06795.

ROS detoxification
- 2 H+ + 2 superoxide -> Hydrogen peroxide + O2 in the cytosol. Superoxide Dismutase (EC 1.15.1.1), encoded by BN8917_RS02775 or BN8917_RS02775.
- 2 Hydrogen peroxide -> 2 H2O + O2 in the cytosol. Hydrogen-Peroxide:Hydrogen-Peroxide Oxidoreductase Ec:1.11.1.6, encoded by BN8917_RS01160 or BN8917_RS11130.

Lipopolysaccharide biosynthesis
- dTDP-4-dehydro-6-deoxy-L-mannose(2-) + H+ + NADPH <-> dTDP-L-rhamnose + NADP+ in the cytosol. dTDP-4-dehydrorhamnose reductase, reversible (EC 1.1.1.133), encoded by BN8917_RS12140.

Thiamine metabolism
- ATP + Thiamin -> AMP + H+ + Thiamine diphosphate in the cytosol. Thiamin Pyrophosphokinase (Ec 2.7.6.2), encoded by BN8917_RS08380.

Sulfur metabolism
- H+ + NADPH + Oxidized thioredoxin <-> NADP+ + Reduced thioredoxin in the cytosol. Thioredoxin reductase (EC 1.8.1.9), encoded by BN8917_RS04395 or BN8917_RS04380.

CoA catabolism
- N-[(R)-pantothenoyl]-L-cysteinate + ATP <-> N-((R)-4-Phosphopantothenoyl)-L-cysteine + ADP + H+ in the cytosol. ATP:Pantothenate 4-Phosphotransferase (EC 2.7.1.33), encoded by BN8917_RS04170.